One subsystem of Path2Models BMID000000141455, a genome-scale metabolic model of Apis mellifera: 20 reactions and 30 genes.
The model assigns no subsystems; reactions are grouped by the KEGG pathway of their KEGG reaction, so a group may be only a fragment of its pathway. Arrows are two-way because the pipeline did not curate directions.

- D-fructofuranose 1,6-bisphosphate(4-) <=> D-glyceraldehyde 3-phosphate + glycerone phosphate in the intracellular. D-fructose-1,6-bisphosphate D-glyceraldehyde-3-phosphate-lyase (glycerone-phosphate-forming) (EC 4.1.2.13), encoded by Ald1 or LOC725455.
- H(+) + ADP + glycerone phosphate <=> ATP + glycerone in the intracellular. ATP:glycerone phosphotransferase (EC 2.7.1.29), encoded by LOC413697.
- H(+) + D-fructofuranose 1,6-bisphosphate(4-) + ADP <=> ATP + beta-D-fructofuranose 6-phosphate(2-) in the intracellular. ATP:D-fructose-6-phosphate 1-phosphotransferase (EC 2.7.1.11), encoded by Pfk or fbp.
- H2O + D-fructofuranose 1,6-bisphosphate(4-) <=> beta-D-fructofuranose 6-phosphate(2-) + phosphate in the intracellular. D-Fructose-1,6-bisphosphate 1-phosphohydrolase (EC 3.1.3.11), encoded by fbp or Pfk.
- diphosphate(3-) + AMP + acetyl-CoA(4-) <=> CoA + acetate + ATP in the intracellular. Acetate:CoA ligase (AMP-forming) (EC 6.2.1.1), encoded by AcCoAS.
- H(+) + NADH(2-) + oxaloacetate <=> NAD(+) + (S)-malate in the intracellular. (S)-malate:NAD+ oxidoreductase (EC 1.1.1.299, 1.1.1.37, 1.1.1.38), encoded by Mdh2 or Mdh1 or 552575 or LOC726838.
- H(+) + NADH(2-) + 3-phospho-hydroxypyruvate <=> 3-phospho-D-glycerate + NAD(+) in the intracellular. 3-Phospho-D-glycerate:NAD+ 2-oxidoreductase (EC 1.1.1.95), encoded by LOC725967.
- 3-phospho-D-glycerate <=> 2-phospho-D-glycerate in the intracellular. 2-Phospho-D-glycerate 2,3-phosphomutase (EC 5.4.2.1, 5.4.2.4), encoded by LOC552736.
- H2O + phosphoenolpyruvate <=> 2-phospho-D-glycerate in the intracellular. 2-phospho-D-glycerate hydro-lyase (phosphoenolpyruvate-forming) (EC 4.2.1.11), encoded by Eno.
- H(+) + NADH(2-) + 3-hydroxypyruvate <=> D-glycerate + NAD(+) in the intracellular. D-Glycerate:NAD+ 2-oxidoreductase (EC 1.1.1.26, 1.1.1.29, 1.1.1.79, 1.1.1.81), encoded by 727428.
- H(+) + NADH(2-) + formaldehyde <=> methanol + NAD(+) in the intracellular. methanol:NAD+ oxidoreductase (EC 1.1.1.244), encoded by Prx6a or Cat or Tpx-4 or 727526.
- hydrogen peroxide + formaldehyde <=> methanol + dioxygen in the intracellular. Methanol:oxygen oxidereductase (EC 1.1.3.13), encoded by Prx6a or Cat or Tpx-4 or 727526.
- 2 H(+) + 2 ferrocytochrome c + formaldehyde <=> methanol + 2 ferricytochrome c in the intracellular. methanol:ferricytochrome-c oxidoreductase (EC 1.1.2.7), encoded by Prx6a or Cat or Tpx-4 or 727526.
- 2-oxoglutarate + O-phospho-L-serine <=> 3-phospho-hydroxypyruvate + L-glutamate in the intracellular. 3-Phosphoserine:2-oxoglutarate aminotransferase (EC 2.6.1.52), encoded by LOC412670.
- H2O + O-phospho-L-serine <=> L-serine + phosphate in the intracellular. O-phospho-L-serine phosphohydrolase (EC 3.1.3.2, 3.1.3.26, 3.1.3.3, 3.1.3.8), encoded by aay.
- L-serine + glyoxylate <=> glycine + 3-hydroxypyruvate in the intracellular. L-Serine:glyoxylate aminotransferase (EC 2.6.1.45), encoded by Agxt.
- (6R)-5,10-methylenetetrahydrofolate + H2O + glycine <=> L-serine + (6S)-5,6,7,8-tetrahydrofolate in the intracellular. 5,10-Methylenetetrahydrofolate:glycine hydroxymethyltransferase (EC 2.1.2.1), encoded by Shmt or LOC410550.
- H(+) + oxaloacetate + phosphate <=> CO(2) + H2O + phosphoenolpyruvate in the intracellular. phosphate:oxaloacetate carboxy-lyase (adding phosphate;phosphoenolpyruvate-forming) (EC 4.1.1.31), encoded by LOC412843.
- H(+) + CO(2) + reduced ferredoxin + acetyl-CoA(4-) <=> CoA + oxidized ferredoxin + pyruvate in the intracellular. pyruvate:ferredoxin 2-oxidoreductase (CoA-acetylating) (EC 1.2.7.-, 1.2.7.1), encoded by Pdhb or LOC412522 or LOC551039 or LOC551103 or LOC551631.
- H2O + pyruvate + ATP <=> 2 H(+) + AMP + phosphoenolpyruvate + phosphate in the intracellular. ATP:pyruvate,water phosphotransferase (EC 2.7.9.2), encoded by LOC552007.

Subsystem: Methane metabolism